Coenzyme A biosynthesis in Lactobacillus apis

Class: Cofactor biosynthesis. Proteins placed by automatic annotation (unreviewed entries).

Sub-pathway: CoA from (R)-pantothenate
Step 1 of 5: pantothenate kinase (EC 2.7.1.33). Genes: coaA (JF72_01570, A0A0F4LX90)
  (R)-pantothenate + ATP = (R)-4'-phosphopantothenate + ADP + H(+) [RHEA:16373]
Step 4 of 5: pantetheine-phosphate adenylyltransferase (EC 2.7.7.3). Genes: coaD (JF72_06150, A0A0F4LUW3)
  (R)-4'-phosphopantetheine + ATP + H(+) = 3'-dephospho-CoA + diphosphate [RHEA:19801]
Step 5 of 5: dephospho-CoA kinase (EC 2.7.1.24). Genes: coaE (JF72_09300, A0A0F4LVT4)
  3'-dephospho-CoA + ATP = ADP + CoA + H(+) [RHEA:18245]
